Hepatitis C and hepatocellular carcinoma
Organism: Equus caballus. WikiPathways WP3646.
This pathway was inferred from Homo sapiens pathway WP3646.gpml (WP3646_r142011) with a 92.0% conversion rate.
Classified as: disease pathway; hepatocellular carcinoma

Pathway model based on hub miRNAs and their putative targets from network analysis.
* From a set of differentially expressed genes in both chronic HCV (hepatitis C virus) and HCC (hepatocellular carcinoma) samples, a protein-protein network was constructed using STRING and GeneMANIA.
* After topological analysis and network visualization in Cytoscape, the top hub genes were identified.
* miRNAs related to hub genes were identified using miRTarBase server and combined with the PPI network to constructed a miRNA-Hubgene network.

Based on Figure 4 from Poortahmasebi et al, How Hepatitis C Virus Leads to Hepatocellular Carcinoma: A Network-Based Study. 

Proteins on this pathway have targeted assays available via the CPTAC Assay Portal.

How the pathway is wired:
- eca-mir-34a (MIR34A) inhibits (LEF1, HNF1A)
- (LEF1, HNF1A) leads to BIRC5
- (LEF1, HNF1A) leads to (CCND1, MYC, JUN)
- BIRC5 inhibits CASP9
- CASP9 leads to [Apoptosis]
- (CCND1, MYC, JUN) leads to [Cell proliferation]
- MIR744 inhibits FRZB
- FRZB -- [WNT signaling]
- [WNT signaling] leads to (LEF1, HNF1A) (dashed line)
- eca-mir-155 (MIR155) inhibits PODXL
- PODXL leads to MMP1
- PODXL -- [MAPK signaling]
- PODXL leads to [Cell proliferation]
- MMP1 leads to [Angiogenesis]
- [MAPK signaling] leads to MAPK3 (dashed line)
- MAPK3 leads to MYC
- MYC leads to [Cell proliferation]
- eca-mir-34a (MIR34A) inhibits MYOF
- MYOF leads to VEGFA
- VEGFA leads to [Angiogenesis]
- (eca-mir-34a (MIR34A), eca-mir-155 (MIR155)) inhibits RRM2
- RRM2 leads to [Cell cycle progression]
- eca-mir-34a (MIR34A) inhibits BIRC3 (BIRC2)
- BIRC3 (BIRC2) inhibits (CASP3, CASP9, CASP7)
- (CASP3, CASP9, CASP7) leads to [Apoptosis]
- eca-mir-155 (MIR155) inhibits IL6
- eca-mir-155 (MIR155) inhibits CXCL8
- eca-mir-155 (MIR155) inhibits COL4A2
- IL6 leads to IL6R
- IL6R leads to JAK1
- JAK1 leads to STAT3
- JAK1 leads to AKT1
- STAT3 leads to HIF1A
- HIF1A leads to VEGFA
- AKT1 leads to E2F2
- AKT1 inhibits CDKN1A
- AKT1 leads to BRCA1
- AKT1 leads to PTPN11
- E2F2 leads to RRM2
- CDKN1A leads to [Apoptosis]
- BRCA1 leads to [DNA repair]
- PTPN11 leads to GRB2
- GRB2 leads to SOS1
- SOS1 -- [MAPK signaling]
- [MAPK signaling] leads to BCL2L1 (dashed line)
- [MAPK signaling] leads to (CCND1, MYC) (dashed line)
- BCL2L1 inhibits [Apoptosis]
- (CCND1, MYC) leads to [Cell proliferation]
- CXCL8 leads to CXCR1
- CXCR1 -- [PI3K signaling]
- [PI3K signaling] leads to AKT1 (dashed line)
- COL4A2 leads to Cell migration
- COL4A2 -- [NFKB1 signaling]
- [NFKB1 signaling] leads to NFKB1 (dashed line)
- NFKB1 leads to (CCND1, BIRC3 (BIRC2), BCL2L1)
- NFKB1 leads to (PTGS2, NOS2)
- (CCND1, BIRC3 (BIRC2), BCL2L1) inhibits [Apoptosis]
- (PTGS2, NOS2) leads to [Angiogenesis]
- (MIR24-1, eca-mir-24-1 (MIR24-1)) inhibits BRCA1
- (MIR92A1, eca-mir-92a-2 (MIR92A-2)) inhibits UCHL1
- UCHL1 leads to TP53
- TP53 leads to [Apoptosis]
- eca-mir-34a (MIR34A) inhibits CD44
- CD44 leads to CTTN
- CD44 leads to VAV2
- CTTN -- [MAPK signaling]
- [MAPK signaling] leads to Cell growth and survival (dashed line)
- VAV2 leads to RAC1
- VAV2 leads to MAPK8
- RAC1 -- [Cytoskeleton activation]
- [Cytoskeleton activation] leads to Cell growth and survival (dashed line)
- MAPK8 leads to JUN
- JUN leads to (VEGFA, CCND1, CXCL8, MMP1)
- (VEGFA, CCND1, CXCL8, MMP1) leads to ([Cell migration], [Angiogenesis], [Cell proliferation]) (dashed line)
- (MIR24-1, eca-mir-24-1 (MIR24-1), MIR744) inhibits TGFB1
- TGFB1 leads to TGFBR1
- TGFBR1 -- [MAPK signaling]
- TGFBR1 leads to (SMAD3, SMAD4)
- [MAPK signaling] leads to MAPK14 (dashed line)
- MAPK14 leads to [Apoptosis]
- (SMAD3, SMAD4) leads to (FASLG, CDKN1A)
- (SMAD3, SMAD4) inhibits MYC
- (FASLG, CDKN1A) leads to [Apoptosis]
- eca-mir-155 (MIR155) inhibits JUN

Members (53): BIRC2, MAPK14, RRM2, VEGFA, FASLG, COL4A2, RAC1, BCL2L1, BIRC5, MIR34A, VAV2, STAT3, PODXL, PTPN11, UCHL1, MAPK3, CCND1, FRZB, TP53, JAK1, CXCL8, MMP1, MIR744, NFKB1, AKT1, MYOF, IL6R, LEF1, BRCA1, CD44, IL6, SOS1, CASP9, TGFB1, CTTN, SMAD3, PTGS2, E2F2, GRB2, HIF1A, MYC, CASP3, CDKN1A, HNF1A, JUN, CASP7, MIR155, MIR24-1, MIR92A-2, NOS2, MAPK8, SMAD4, TGFBR1

Linked pathways: Angiogenesis; WNT signaling; PI3K signaling; Cell cycle progression; NFKB1 signaling; Cell proliferation; MAPK signaling; DNA repair; Cytoskeleton activation; Cell migration; Apoptosis
References:
- Poortahmasebi V et al. (2016) How Hepatitis C Virus Leads to Hepatocellular Carcinoma: A Network-Based Study. Hepat Mon. PMID 27148389